DNA replication - Vulpes vulpes (red fox)
KEGG pathway vvp03030
Organism: Vulpes vulpes (red fox) (Eukaryotes > Animals > Mammals > Carnivora)
Projected from a reference pathway through KEGG orthologs, so not all of it need apply to this organism.
Class: Genetic Information Processing > Replication and repair

Genes:
MCM5 (112929077): DNA replication licensing factor MCM5 [K02209; EC 5.6.2.3]
MCM7 (112935751): DNA replication licensing factor MCM7 isoform X1 [K02210; EC 5.6.2.3]
MCM4 (112929172): DNA replication licensing factor MCM4 [K02212; EC 5.6.2.3]
POLA1 (112919096): DNA polymerase alpha catalytic subunit isoform X1 [K02320; EC 2.7.7.7]
POLA2 (112924270): DNA polymerase alpha subunit B [K02321]
POLE (112911600): DNA polymerase epsilon catalytic subunit A [K02324; EC 2.7.7.7]
POLE2 (112921459): DNA polymerase epsilon subunit 2 [K02325; EC 2.7.7.7]
POLE3 (112923084): DNA polymerase epsilon subunit 3 [K02326; EC 2.7.7.7]
POLD1 (112931281): DNA polymerase delta catalytic subunit [K02327; EC 2.7.7.7]
POLD2 (112911682): DNA polymerase delta subunit 2 [K02328]
MCM2 (112914485): DNA replication licensing factor MCM2 [K02540; EC 5.6.2.3]
MCM3 (112914061): DNA replication licensing factor MCM3 [K02541; EC 5.6.2.3]
MCM6 (112932599): DNA replication licensing factor MCM6 [K02542; EC 5.6.2.3]
PRIM1 (112922367): DNA primase small subunit isoform X1 [K02684; EC 2.7.7.102]
PRIM2 (112914196): DNA primase large subunit [K02685]
112927408: DNA primase large subunit [K02685]
SSBP1 (112907004): single-stranded DNA-binding protein, mitochondrial isoform X1 [K03111]
RNASEH1 (112927747): ribonuclease H1 isoform X1 [K03469; EC 3.1.26.4]
POLD3 (112928649): DNA polymerase delta subunit 3 isoform X1 [K03504]
POLD4 (112924189): DNA polymerase delta subunit 4 [K03505]
POLE4 (112916699): DNA polymerase epsilon subunit 4 [K03506; EC 2.7.7.7]
PCNA (112930067): proliferating cell nuclear antigen [K04802]
RPA1 (112933167): replication protein A 70 kDa DNA-binding subunit [K07466]
RPA2 (112931729): replication protein A 32 kDa subunit isoform X1 [K10739]
RPA3 (112923925): replication protein A 14 kDa subunit [K10740]
RPA4 (112910227): LOW QUALITY PROTEIN: replication protein A 30 kDa subunit [K10741]
DNA2 (112923762): DNA replication ATP-dependent helicase/nuclease DNA2 [K10742; EC 5.6.2.3, 3.1.-.-]
THSD8 (112908086): LOW QUALITY PROTEIN: ribonuclease H2 subunit A [K10743; EC 3.1.26.4]
RNASEH2B (112910843): ribonuclease H2 subunit B [K10744]
RNASEH2C (112924253): ribonuclease H2 subunit C [K10745]
LIG1 (112931262): DNA ligase 1 isoform X1 [K10747; EC 6.5.1.1, 6.5.1.6, 6.5.1.7]
RFC1 (112919329): replication factor C subunit 1 isoform X1 [K10754]
RFC4 (112926297): replication factor C subunit 4 [K10755]
RFC2 (112935749): replication factor C subunit 2 isoform X1 [K10755]
RFC3 (112918670): replication factor C subunit 3 isoform X1 [K10756]
112926201: LOW QUALITY PROTEIN: replication factor C subunit 5-like [K10756]
RFC5 (112932911): replication factor C subunit 5 [K10756]
